Ubiquinone biosynthesis in Emergencia timonensis CE91-St48

Genome GCF_022845775.1 (Clostridia); 2 of 9 orthologous groups present.

- UbiH, 2-polyprenyl-6-methoxyphenol hydroxylase (COG0654; EC 1.14.13.240): MWM00_RS03615 (WP_118336423.1, 418 aa)
  a 2-(all-trans-polyprenyl)phenol + NADPH + O2 + H(+) = a 3-(all-trans-polyprenyl)benzene-1,2-diol + NADP(+) + H2O
- UbiG, 2-polyprenyl-6-hydroxyphenol methylase (COG2227; EC 2.1.1.222): MWM00_RS12475 (WP_118333886.1, 276 aa), MWM00_RS13655 (WP_118333741.1, 223 aa)
  a 3-(all-trans-polyprenyl)benzene-1,2-diol + S-adenosyl-L-methionine = a 2-methoxy-6-(all-trans-polyprenyl)phenol + S-adenosyl-L-homocysteine + H(+)
Not found in this genome: UbiC (COG3161), UbiA (COG0382), UbiD (COG0043), UbiX (COG0163), AarF (COG0661), COQ7 (COG2941), COQ4 (COG5031)
